Organism: Winslowiella iniecta. Proteins placed by automatic annotation (unreviewed entries).

Sub-pathway: S-adenosyl-L-methionine from L-methionine
Step 1 of 1: methionine adenosyltransferase (EC 2.5.1.6). Genes: metK (NG42_11240, A0A0L7TDR9)
  L-methionine + ATP + H2O = S-adenosyl-L-methionine + phosphate + diphosphate [RHEA:21080]

Pathway: S-adenosyl-L-methionine biosynthesis (amino-acid biosynthesis) in Winslowiella iniecta.
